Fatty acid metabolism in Cyanidiococcus yangmingshanensis

Class: Lipid metabolism. Proteins placed by automatic annotation (unreviewed entries).

Other members. Genes: F1559_000042 (A0A7J7IK91)
